Urea cycle in Lentibacillus halodurans

Class: Nitrogen metabolism. Proteins placed by automatic annotation (unreviewed entries).

Sub-pathway: L-ornithine and urea from L-arginine
Step 1 of 1: arginase (EC 3.5.3.1). Genes: SAMN04488072_106259 (A0A1I0Y8C8)
  L-arginine + H2O = urea + L-ornithine [RHEA:20569]
